Organism: Eucalyptus grandis
Source: MapMan bin assignment (PLAZA 5.0)

Genes assigned to this bin (3):
- LOC104433631 (60S ribosomal protein L34)
- LOC104433623 (60S ribosomal protein L34)
- LOC104453952 (60S ribosomal protein L34)

MapMan bin: Protein biosynthesis > ribosome biogenesis > large ribosomal subunit (LSU) > LSU proteome > component RPL34
Identifier: 17.1.2.1.34
Parent bin: Protein biosynthesis > ribosome biogenesis > large ribosomal subunit (LSU) > LSU proteome
